MapMan bin: RNA processing > organelle machineries > RNA editing > plastidial RNA editing > OTP81 RNA editing factor
Species: Arabidopsis thaliana
Database: MapMan bin assignment (Mercator4 X4, Ensembl Plants 39)
Identifier: 16.10.3.4.10
Parent bin: RNA processing > organelle machineries > RNA editing > plastidial RNA editing

Genes assigned to this bin (1):
- OTP81 (Tetratricopeptide repeat (TPR)-like superfamily protein)
